A KEGG organism pathway
Organism: Halococcoides cellulosivorans (Prokaryotes > Archaea > Methanobacteriota > Halococcoides)
The steps and any description are KEGG's general ones. This genome's genes are matched to them by orthology.

Reactions
* Daidzin => Daidzein. Daidzin + H2O <=> Daidzein + beta-D-Glucose (R13051, EC 3.2.1.21). Catalysed by beta-glucosidase: HARCEL1_04830, HARCEL1_05365, HARCEL1_09785, HARCEL1_10310, HARCEL1_11985.
* Genistin => Genistein. Genistin + H2O <=> Genistein + beta-D-Glucose (R13052, EC 3.2.1.21). Catalysed by beta-glucosidase: HARCEL1_04830, HARCEL1_05365, HARCEL1_09785, HARCEL1_10310, HARCEL1_11985.
* Isoquercitrin => Quercetin. Isoquercitrin + H2O <=> Quercetin + beta-D-Glucose (R13065, EC 3.2.1.21). Catalysed by beta-glucosidase: HARCEL1_04830, HARCEL1_05365, HARCEL1_09785, HARCEL1_10310, HARCEL1_11985.
* Naringenin 7-O-beta-D-glucoside => Naringenin. Naringenin 7-O-beta-D-glucoside + H2O <=> Naringenin + beta-D-Glucose (R13081, EC 3.2.1.21). Catalysed by beta-glucosidase: HARCEL1_04830, HARCEL1_05365, HARCEL1_09785, HARCEL1_10310, HARCEL1_11985.

This pathway is Degradation of flavonoids - Halococcoides cellulosivorans.
KEGG pathway harc00946
Class: Metabolism > Biosynthesis of other secondary metabolites
